Pathway: Folate biosynthesis - Ureaplasma parvum serovar 3 ATCC 700970
KEGG pathway uur00790
Organism: Ureaplasma parvum serovar 3 ATCC 700970 (Prokaryotes > Bacteria > Mycoplasmatota > Ureaplasma)
Projected from a reference pathway through KEGG orthologs, so not all of it need apply to this organism.
Class: Metabolism > Metabolism of cofactors and vitamins

[Reactions]
Dihydrofolate <=> Tetrahydrofolate. Tetrahydrofolate + NAD+ <=> Dihydrofolate + NADH + H+ (R00936, EC 1.5.1.3). Catalysed by dihydrofolate reductase: folA (UU114).
Dihydrofolate <=> Tetrahydrofolate. Tetrahydrofolate + NADP+ <=> Dihydrofolate + NADPH + H+ (R00939, EC 1.5.1.3). Catalysed by dihydrofolate reductase: folA.
Dihydrofolate <=> Folate. Dihydrofolate + NAD+ <=> Folate + NADH + H+ (R02235, EC 1.5.1.3). Catalysed by dihydrofolate reductase: folA.
Folate => Tetrahydrofolate. Tetrahydrofolate + 2 NAD+ <=> Folate + 2 NADH + 2 H+ (R00937, EC 1.5.1.3). Catalysed by dihydrofolate reductase: folA.
Folate => Tetrahydrofolate. Tetrahydrofolate + 2 NADP+ <=> Folate + 2 NADPH + 2 H+ (R00940, EC 1.5.1.3). Catalysed by dihydrofolate reductase: folA.
Dihydrofolate <=> Folate. Dihydrofolate + NADP+ <=> Folate + NADPH + H+ (R02236, EC 1.5.1.3). Catalysed by dihydrofolate reductase: folA.
7,8-Dihydrobiopterin => Tetrahydrobiopterin. Tetrahydrobiopterin + NADP+ <=> 7,8-Dihydrobiopterin + NADPH + H+ (R11765, EC 1.5.1.3). Catalysed by dihydrofolate reductase: folA.
